Organism: Bartonella koehlerae C-29. Proteins placed by automatic annotation (unreviewed entries).

Sub-pathway: dUMP from dCTP (dUTP route)
Step 2 of 2: dUTP diphosphatase (EC 3.6.1.23). Genes: dut (O9A_00074, A0A067W997)
  dUTP + H2O = dUMP + diphosphate + H(+) [RHEA:10248]

Pathway: dUMP biosynthesis (pyrimidine metabolism) in Bartonella koehlerae C-29.
